acyl-CoA hydrolysis

Organism: Olea europaea var. sylvestris
Source: Oeuropaea_sylvestrisCyc enzyme list, placed on PMN pathways by enzyme name (computationally predicted pathway/genome database)

Identifier: PWY-5148
Synonyms: acyl-CoA thioesterase pathway
Pathway class: Fatty Acid and Lipid Biosynthesis
Evidence in the reference record: experimental

Summary (from the reference record of this pathway):
Acyl-CoA thioesterase hydrolyzes fatty acyl-CoAs to free fatty acids. In eukaryotes, the enzyme activity has been detected in the cytosol, ER, mitochondrion and peroxisome. In prokaryotes, the enzymes activity is localized in the periplasm and cytosol. The physiological roles of acyl-CoA thioesterase remain unclear. Works in animal and yeast shed some preliminary clue about the involvement of the enzyme in fatty acid oxidation. ACH2 is the first cloned plant acyl-CoA thioesterase[PMID 14660652]. The gene is highly expressed in mature tissues rather than in germinating seedlings where fatty acid beta-oxidation predominantly occurs. It indicates the role of ACH2 is not linked to fatty acid oxidation.

Reaction steps:
1. a 2,3,4-saturated fatty acyl CoA + H2O => a 2,3,4-saturated fatty acid + coenzyme A + H+ (EC 3.1.2.20; THIOESTER-RXN; location: periplasm (sensu Gram-negative Bacteria), cytosol)
   enzyme: acyl-CoA thioesterase, encoded by Oeu037304.1, Oeu037305.1, Oeu013518.1, Oeu053298.1, Oeu015706.1, Oeu035008.1, Oeu011765.1

Genes (7): Oeu037304.1, Oeu037305.1, Oeu013518.1, Oeu053298.1, Oeu015706.1, Oeu035008.1, Oeu011765.1
